Pyridoxal phosphate biosynthesis in Candidatus Uabimicrobium amorphum SRT547

Genome GCF_009002475.1 (Planctomycetota); 4 of 8 orthologous groups present.

- pdxK, Pyridoxal/pyridoxine/pyridoxamine kinase (COG2240; EC 2.7.1.35): UABAM_RS13645 (WP_173013309.1, 271 aa)
- pdxH, Pyridoxine/pyridoxamine 5'-phosphate oxidase (COG0259; EC 1.4.3.5): UABAM_RS28230 (WP_151971337.1, 211 aa)
- SNZ1, Pyridoxal 5'-phosphate synthase subunit PdxS (COG0214; EC 4.3.3.6): UABAM_RS07630 (WP_151967404.1, 292 aa)
- SNZ2, Pyridoxal 5'-phosphate synthase subunit PdxT (glutamine amidotransferase) (COG0311; EC 4.3.3.6): UABAM_RS07635 (WP_151967405.1, 196 aa)
Not found in this genome: PdxB (COG1052), dxs (COG1154), pdxA (COG1995), pdxJ (COG0854)
